MapMan bin: Coenzyme metabolism > chlorophyll metabolism > chlorophyll catabolism > 7-hydroxymethyl chlorophyll(ide) a reductase (HCAR)
Species: Hordeum vulgare
Database: MapMan bin assignment (PLAZA 5.0)
Identifier: 7.13.2.3
Parent bin: Coenzyme metabolism > chlorophyll metabolism > chlorophyll catabolism

Genes assigned to this bin (1):
- Horvu_MOREX_1H01G360600
